MapMan bin: Multi-process regulation > Rop-GTPase regulatory system > RopGEF guanine nucleotide exchange factor activities > exchange factor (PRONE)
Species: Phyllostachys edulis
Database: MapMan bin assignment (PLAZA 5.0)
Identifier: 27.4.3.1
Parent bin: Multi-process regulation > Rop-GTPase regulatory system > RopGEF guanine nucleotide exchange factor activities

Genes assigned to this bin (22):
PH02Gene21081 PH02Gene49246 PH02Gene43995 PH02Gene49160 PH02Gene45570 PH02Gene22953 PH02Gene04279 PH02Gene50884 PH02Gene27945 PH02Gene20650 PH02Gene00788 PH02Gene40283 PH02Gene33244 PH02Gene22750 PH02Gene03762 PH02Gene13714 PH02Gene42655 PH02Gene22053 PH02Gene43650 PH02Gene00511 PH02Gene01624 PH02Gene11408
